Fatty acid biosynthesis in Massilia cellulosiltytica

Class: Lipid metabolism. Proteins placed by automatic annotation (unreviewed entries).

Member: enoyl-[acyl-carrier-protein] reductase (NADH) (EC 1.3.1.9). Genes: fabI (GPY61_07165, A0A7X3FX79)
  a 2,3-saturated acyl-[ACP] + NAD(+) = a (2E)-enoyl-[ACP] + NADH + H(+) [RHEA:10240]
Member: beta-ketoacyl-[acyl-carrier-protein] synthase III (EC 2.3.1.180). Genes: fabH (GPY61_23460, A0A7X3KA05)
  malonyl-[ACP] + acetyl-CoA + H(+) = 3-oxobutanoyl-[ACP] + CO2 + CoA [RHEA:12080]
Member: 3-oxoacyl-[acyl-carrier-protein] reductase (EC 1.1.1.100). Genes: fabG (GPY61_23470, A0A7X3G3B6)
  a (3R)-hydroxyacyl-[ACP] + NADP(+) = a 3-oxoacyl-[ACP] + NADPH + H(+) [RHEA:17397]
Member: beta-ketoacyl-[acyl-carrier-protein] synthase I (EC 2.3.1.41); beta-ketoacyl-[acyl-carrier-protein] synthase II (EC 2.3.1.179). Genes: fabF (GPY61_23480, A0A7X3G3F1), fabF (GPY61_13905, A0A7X3K7L6)
  a fatty acyl-[ACP] + malonyl-[ACP] + H(+) = a 3-oxoacyl-[ACP] + holo-[ACP] + CO2 [RHEA:22836]
  (9Z)-hexadecenoyl-[ACP] + malonyl-[ACP] + H(+) = 3-oxo-(11Z)-octadecenoyl-[ACP] + holo-[ACP] + CO2 [RHEA:55040]
Other members. Genes: GPY61_15230 (A0A7X3G0A1), acpP (GPY61_23475, A0A7X3G3D9)
